A KEGG organism pathway
Organism: Azorhizobium caulinodans (Prokaryotes > Bacteria > Alphaproteobacteria > Azorhizobium)
The steps and any description are KEGG's general ones. This genome's genes are matched to them by orthology.

Interactions and regulation (reference wiring, genes placed by orthology):
* AZC_2898 [aspartyl protease family protein] activates AZC_0512 [podJ].
* AZC_0512 [podJ] binds AZC_3122 [pleC]/AZC_3908 [pleC].
* AZC_3122 [pleC]/AZC_3908 [pleC] inhibits AZC_1854 [divK] by dephosphorylation.
* AZC_3122 [pleC]/AZC_3908 [pleC] binds AZC_1093 [divJ].
* AZC_1854 [divK] inhibits AZC_1666 [cckA].
* AZC_1666 [cckA] activates AZC_1083 [chpT] by phosphorylation.
* AZC_1083 [chpT] activates AZC_1200 [ctrA] by phosphorylation.
* AZC_1083 [chpT] inhibits AZC_4270 [cpdR] by phosphorylation.
* AZC_1200 [ctrA] induces expression of AZC_1854 [divK], ftsQ, ftsZ, ftsA, AZC_4554 [ftsW], murG, AZC_0453 [ccrM], AZC_0282 [flp] and AZC_0492 [rcdA].
* AZC_1200 [ctrA] represses expression of AZC_0512 [podJ].
* AZC_1093 [divJ] activates AZC_1854 [divK] by phosphorylation.
* dnaA induces expression of AZC_4029 [gcrA], AZC_0512 [podJ] and dnaB/AZC_0530 [dnaB].
* AZC_4029 [gcrA] induces expression of AZC_1200 [ctrA], AZC_0512 [podJ] and AZC_3122 [pleC]/AZC_3908 [pleC].
* AZC_4029 [gcrA] represses expression of dnaB/AZC_0530 [dnaB].
* AZC_1610 [lon] inhibits AZC_0453 [ccrM].
* The complex of AZC_1608 [clpP] + clpX inhibits AZC_1200 [ctrA].
* The complex of AZC_1608 [clpP] + clpX inhibits AZC_4270 [cpdR].

Genes:
* AZC_1610: ATP-dependent protease La [K01338; EC 3.4.21.53]
* AZC_1608: ATP-dependent Clp protease proteolytic subunit [K01358; EC 3.4.21.92]
* dnaA (AZC_1014): chromosomal replication initiator protein [K02313]
* AZC_0530: DnaB helicase [K02314; EC 5.6.2.3]
* dnaB (AZC_0834): DnaB helicase [K02314; EC 5.6.2.3]
* murG (AZC_4555): N-acetylglucosaminyltransferase [K02563; EC 2.4.1.227]
* AZC_0282: conserved hypothetical protein [K02651]
* ftsZ (AZC_4564): cell division protein [K03531]
* clpX (AZC_1609): ATP-dependent Clp protease ATP-binding subunit [K03544]
* AZC_4554: cell division protein precursor [K03588; EC 2.4.99.28]
* ftsQ (AZC_4562): putative cell division protein [K03589]
* ftsA (AZC_4563): cell division protein [K03590]
* AZC_2898: aspartyl protease family protein [K06985]
* AZC_3122: PAS protein [K07716; EC 2.7.13.3]
* AZC_3908: periplasmic sensor signal transduction histidine kinase [K07716; EC 2.7.13.3]
* AZC_1093: sensor protein [K11357; EC 2.7.13.3]
* AZC_1854: response regulator receiver [K11443]
* AZC_1700: putative membrane-associated zinc metallopeptidase [K11749; EC 3.4.24.-]
* AZC_0453: putative adenine DNA methyltransferase [K13581; EC 2.1.1.72]
* AZC_0512: localization factor PodJL [K13582]
* AZC_4029: GcrA cell cycle regulator [K13583]
* AZC_1200: response regulator receiver [K13584]
* AZC_1666: sensor protein [K13587; EC 2.7.13.3]
* AZC_1083: conserved hypothetical protein [K13588]
* AZC_4270: response regulator receiver [K13589]
* AZC_0492: regulator of CtrA degradation [K13592]

The pathway described above: Cell cycle - Caulobacter - Azorhizobium caulinodans
KEGG pathway azc04112
Class: Cellular Processes > Cell growth and death
